Organism: Aeromonas simiae. Proteins placed by automatic annotation (unreviewed entries).

Member: galactokinase (EC 2.7.1.6). Genes: galK (FE240_16780, A0A5J6X1C6)
  alpha-D-galactose + ATP = alpha-D-galactose 1-phosphate + ADP + H(+) [RHEA:13553]
Member: UDP-glucose--hexose-1-phosphate uridylyltransferase (EC 2.7.7.12). Genes: FE240_16775 (A0A5J6WYI9)
  alpha-D-galactose 1-phosphate + UDP-alpha-D-glucose = alpha-D-glucose 1-phosphate + UDP-alpha-D-galactose [RHEA:13989]
Member: UDP-glucose 4-epimerase (EC 5.1.3.2). Genes: galE (FE240_12645, A0A5J6WXT3), galE (FE240_16770, A0A5J6X303)
  UDP-alpha-D-glucose = UDP-alpha-D-galactose [RHEA:22168]

Pathway: galactose metabolism (carbohydrate metabolism) in Aeromonas simiae.
